Urate degradation in Klenkia taihuensis

Class: Purine metabolism. Proteins placed by automatic annotation (unreviewed entries).

Sub-pathway: (S)-allantoin from urate
Step 1 of 3: factor independent urate hydroxylase (EC 1.7.3.3). Genes: SAMN05661030_0054 (A0A1I1GAA5)
  urate + O2 + H2O = 5-hydroxyisourate + H2O2 [RHEA:21368]
